Pathway: Biotin metabolism - Streptomyces leeuwenhoekii
KEGG pathway sle00780
Organism: Streptomyces leeuwenhoekii (Prokaryotes > Bacteria > Actinomycetota > Streptomyces)
Projected from a reference pathway through KEGG orthologs, so not all of it need apply to this organism.
Class: Metabolism > Metabolism of cofactors and vitamins

Biotin (vitamin H or vitamin B7) is the essential cofactor of biotin-dependent carboxylases, such as pyruvate carboxylase and acetyl-CoA carboxylase. Mammals cannot synthesize biotin, while in bacteria, fungi, and plants it is synthesized from pimelate thioester through different pathways. In E. coli and many organisms, pimelate thioester is derived from malonyl-ACP. The pathway starts with the methylation to malonyl-ACP methyl ester, followed by the fatty acid chain elongation cycle to form pimeloyl-ACP methyl ester, which is then demethylated to form pimeloyl-ACP. Pimeloyl-ACP is converted to biotin through the final four steps in the biotin bicyclic ring assembly, which are conserved among biotin-producing organisms. In B. subtilis, biotin is derived from pimeloyl-ACP formed by oxidative cleavage of long-chain acyl-ACPs. Some bacteria synthesize biotin from pimeloyl-CoA derived from pimelate. Biotin is covalently attached to biotin-dependent carboxylase by biotin protein ligase, also known as holocarboxylase synthase in mammals, to form an active holocarboxylase. After degradation of the biotinylated carboxylase into biocytin, it is further degraded by biotinidase to release free biotin, which is recycled in holocarboxylase synthesis. Biotin is catabolized by beta-oxidation of the valeric acid side chain or oxidation of sulfur in the heterocyclic ring.

## Biotin biosynthesis, pimeloyl-ACP/CoA => biotin (module M00123, complete in this genome)
Step 1: Pimeloyl-[acyl-carrier protein] => 8-Amino-7-oxononanoate. Pimeloyl-[acyl-carrier protein] + L-Alanine <=> 8-Amino-7-oxononanoate + Acyl-carrier protein + CO2 (R10124, EC 2.3.1.47). Catalysed by 8-amino-7-oxononanoate synthase: sle_58330.
Step 2: New starting compound: Pimeloyl-CoA => 8-Amino-7-oxononanoate. Pimeloyl-CoA + L-Alanine <=> 8-Amino-7-oxononanoate + CoA + CO2 (R03210, EC 2.3.1.47). Catalysed by 8-amino-7-oxononanoate synthase: sle_58330.
Step 3: 8-Amino-7-oxononanoate => 7,8-Diaminononanoate. S-Adenosyl-L-methionine + 8-Amino-7-oxononanoate <=> S-Adenosyl-4-methylthio-2-oxobutanoate + 7,8-Diaminononanoate (R03231, EC 2.6.1.62). Catalysed by adenosylmethionine---8-amino-7-oxononanoate aminotransferase: sle_58310.
Step 4: 7,8-Diaminononanoate => Dethiobiotin. ATP + 7,8-Diaminononanoate + CO2 <=> ADP + Orthophosphate + Dethiobiotin (R03182, EC 6.3.3.3). Catalysed by dethiobiotin synthetase: sle_58300.
Step 5: Dethiobiotin => Biotin. Dethiobiotin + Sulfur donor + 2 S-Adenosyl-L-methionine + 2 e- + 2 H+ <=> Biotin + 2 L-Methionine + 2 5'-Deoxyadenosine (R01078, EC 2.8.1.6). Catalysed by biotin synthase: sle_58320.

## Further reactions
  Malonyl-[acp] methyl ester => 3-Ketoglutaryl-[acp] methyl ester. Malonyl-[acp] methyl ester + Malonyl-[acyl-carrier protein] <=> 3-Ketoglutaryl-[acp] methyl ester + CO2 + Acyl-carrier protein (R10115, EC 2.3.1.179). Catalysed by 3-oxoacyl-[acyl-carrier-protein] synthase II: sle_01780, sle_48100, sle_01770.
  3-Ketoglutaryl-[acp] methyl ester => 3-Hydroxyglutaryl-[acp] methyl ester. 3-Ketoglutaryl-[acp] methyl ester + NADPH + H+ <=> 3-Hydroxyglutaryl-[acp] methyl ester + NADP+ (R10116, EC 1.1.1.100). Catalysed by 3-oxoacyl-[acyl-carrier protein] reductase: sle_14330, sle_53020, sle_53180, sle_57530, sle_57590, sle_58000, sle_31000, sle_01730, sle_34620, sle_02290.
  Glutaryl-[acp] methyl ester => 3-Ketopimeloyl-[acp] methyl ester. Glutaryl-[acp] methyl ester + Malonyl-[acyl-carrier protein] <=> 3-Ketopimeloyl-[acp] methyl ester + CO2 + Acyl-carrier protein (R10119, EC 2.3.1.179). Catalysed by 3-oxoacyl-[acyl-carrier-protein] synthase II: sle_01780, sle_48100, sle_01770.
  3-Ketopimeloyl-[acp] methyl ester => 3-Hydroxypimeloyl-[acp] methyl ester. 3-Ketopimeloyl-[acp] methyl ester + NADPH + H+ <=> 3-Hydroxypimeloyl-[acp] methyl ester + NADP+ (R10120, EC 1.1.1.100). Catalysed by 3-oxoacyl-[acyl-carrier protein] reductase: sle_14330, sle_53020, sle_53180, sle_57530, sle_57590, sle_58000, sle_31000, sle_01730, sle_34620, sle_02290.
  8-Amino-7-(carboxyamino)nonanoate => Dethiobiotin. 8-Amino-7-(carboxyamino)nonanoate + ATP <=> Dethiobiotin + ADP + Orthophosphate (R12934, EC 6.3.3.3). Catalysed by dethiobiotin synthetase: sle_58300.
  Biotin => Biotinyl-5'-AMP. ATP + Biotin <=> Diphosphate + Biotinyl-5'-AMP (R01074, EC 6.3.4.15). Catalysed by BirA family transcriptional regulator, biotin operon repressor / biotin---[acetyl-CoA-carboxylase] ligase: sle_27490.
  Biotinyl-5'-AMP => Holo-[carboxylase]. Biotinyl-5'-AMP + Apo-[carboxylase] <=> AMP + Holo-[carboxylase] (R05145, EC 6.3.4.15). Catalysed by BirA family transcriptional regulator, biotin operon repressor / biotin---[acetyl-CoA-carboxylase] ligase: sle_27490.

## Modules complete in this genome
  Biotin biosynthesis, pimeloyl-ACP/CoA => biotin (M00123)
